# Amino acid metabolism > biosynthesis > aspartate family > aspartate-derived amino acids > methionine > salvage pathway > methylthioribose kinase (MTK)

Organism: Vanilla planifolia
Source: MapMan bin assignment (PLAZA 5.0)

Genes assigned to this bin (1):
- HPP92_011617

Identifier: 4.1.2.2.6.4.2
Parent bin: Amino acid metabolism > biosynthesis > aspartate family > aspartate-derived amino acids > methionine > salvage pathway
